Phospholipid metabolism in Amycolatopsis alba DSM 44262

Class: Lipid metabolism. Proteins placed by automatic annotation (unreviewed entries).

Other members. Genes: pgsA (CFP75_33720, A0A229RDH6), CFP75_04790 (A0A229S6L0)
